A KEGG organism pathway
Organism: Oceanobacillus iheyensis (Prokaryotes > Bacteria > Bacilli > Oceanobacillus)
Genes are placed on KEGG's reference pathway by orthology. The organism may not use every step.

[Reaction sequence 1]
(1) Acetyl-CoA + Oxaloacetate <=> Citrate. Citrate + CoA <=> Acetyl-CoA + H2O + Oxaloacetate (R00351, EC 2.3.3.1, 2.3.3.5). Catalysed by citrate synthase: citZ (OB2168), OB2269.
(2) Citrate <=> cis-Aconitate. Citrate <=> cis-Aconitate + H2O (R01325, EC 4.2.1.3). Catalysed by aconitate hydratase: citB (OB1681).
(3) cis-Aconitate <=> Isocitrate. Isocitrate <=> cis-Aconitate + H2O (R01900, EC 4.2.1.3). Catalysed by aconitate hydratase: citB.
(4) Isocitrate => Glyoxylate. Isocitrate <=> Succinate + Glyoxylate (R00479, EC 4.1.3.1). Catalysed by isocitrate/methylisocitrate lyase: OB2404.
(5) Acetyl-CoA + Glyoxylate <=> (S)-Malate. (S)-Malate + CoA <=> Acetyl-CoA + H2O + Glyoxylate (R00472, EC 2.3.3.9). Catalysed by malate synthase: OB2405.
(6) (S)-Malate <=> Oxaloacetate. (S)-Malate + NAD+ <=> Oxaloacetate + NADH + H+ (R00342, EC 1.1.1.37). Catalysed by malate dehydrogenase: citH (OB2166).

[Further reactions]
Acetyl-CoA => Acetoacetyl-CoA. 2 Acetyl-CoA <=> CoA + Acetoacetyl-CoA (R00238, EC 2.3.1.9). Catalysed by acetyl-CoA C-acetyltransferase: OB0689, OB3013, OB2632, OB0676.
(2S)-Ethylmalonyl-CoA <=> (2R)-Ethylmalonyl-CoA (R09979, EC 5.1.99.1). Catalysed by methylmalonyl-CoA/ethylmalonyl-CoA epimerase: OB1861.
(S)-Methylmalonyl-CoA => (R)-Methylmalonyl-CoA. (R)-Methylmalonyl-CoA <=> (S)-Methylmalonyl-CoA (R02765, EC 5.1.99.1). Catalysed by methylmalonyl-CoA/ethylmalonyl-CoA epimerase: OB1861.
Glycolate + Oxygen <=> Glyoxylate + Hydrogen peroxide (R00475, EC 1.1.3.15). Catalysed by glycolate dehydrogenase FAD-linked subunit: OB2831; glycolate dehydrogenase iron-sulfur subunit: OB2832.
Hydrogen peroxide => Oxygen. 2 Hydrogen peroxide <=> Oxygen + 2 H2O (R00009, EC 1.11.1.6). Catalysed by catalase: OB3262, OB0435, OB0633, katB (OB2659), OB2782.
Glycine => L-Serine. 5,10-Methylenetetrahydrofolate + Glycine + H2O <=> Tetrahydrofolate + L-Serine (R00945, EC 2.1.2.1). Catalysed by glycine hydroxymethyltransferase: glyA (OB2985).
Hydroxypyruvate => D-Glycerate. D-Glycerate + NAD+ <=> Hydroxypyruvate + NADH + H+ (R01388, EC 1.1.1.26, 1.1.1.81). Catalysed by glyoxylate reductase: OB2357; glyoxylate/hydroxypyruvate/2-ketogluconate reductase: OB2848.
Hydroxypyruvate => D-Glycerate. D-Glycerate + NADP+ <=> Hydroxypyruvate + NADPH + H+ (R01392, EC 1.1.1.79, 1.1.1.81). Catalysed by glyoxylate/hydroxypyruvate/2-ketogluconate reductase: OB2848.
Glycine => Ammonia. Glycine + Tetrahydrofolate + NAD+ <=> 5,10-Methylenetetrahydrofolate + Ammonia + CO2 + NADH + H+ (R01221, EC 1.4.1.27). Catalysed by glycine cleavage system P protein (glycine dehydrogenase) subunit 1: OB1903; glycine cleavage system P protein (glycine dehydrogenase) subunit 2: OB1902; dihydrolipoyl dehydrogenase: OB1867, pdhD (OB1415); glycine cleavage system T protein (aminomethyltransferase): OB1904; glycine cleavage system H protein: OB2388.
Formate <=> CO2. Formate + NAD+ <=> H+ + CO2 + NADH (R00519, EC 1.17.1.9). Catalysed by formate dehydrogenase: OB0717.
Glycolaldehyde <=> Glycolate. Glycolaldehyde + NAD+ + H2O <=> Glycolate + NADH + H+ (R01333, EC 1.2.1.21). Catalysed by lactaldehyde dehydrogenase / glycolaldehyde dehydrogenase: OB0492.
Glycolate <=> Glyoxylate. Glycolate + NADP+ <=> Glyoxylate + NADPH + H+ (R00465, EC 1.1.1.79). Catalysed by glyoxylate/hydroxypyruvate/2-ketogluconate reductase: OB2848.
Glycolate => Glyoxylate. Glycolate + Acceptor <=> Glyoxylate + Reduced acceptor (R00476, EC 1.1.99.14). Catalysed by glycolate dehydrogenase FAD-linked subunit: OB2831; glycolate dehydrogenase iron-sulfur subunit: OB2832.
Glycolate <=> Glyoxylate. Glycolate + NAD+ <=> Glyoxylate + NADH + H+ (R00717, EC 1.1.1.26). Catalysed by glyoxylate reductase: OB2357.
L-Glutamate => L-Glutamine. ATP + L-Glutamate + Ammonia <=> ADP + Orthophosphate + L-Glutamine (R00253, EC 6.3.1.2). Catalysed by glutamine synthetase: glnA (OB1651).
D-Glycerate => 2-Phospho-D-glycerate. D-Glycerate + ATP <=> 2-Phospho-D-glycerate + ADP (R08572, EC 2.7.1.165). Catalysed by glycerate 2-kinase: OB0282, OB2786.
Acetate => Acetyl-CoA. ATP + Acetate + CoA <=> AMP + Diphosphate + Acetyl-CoA (R00235, EC 6.2.1.1). Catalysed by acetyl-CoA synthetase: OB0022, OB2643.
4-Hydroxy-2-oxoglutarate <=> Pyruvate + Glyoxylate (R00470, EC 4.1.3.42). Catalysed by 2-dehydro-3-deoxyphosphogluconate aldolase / (4S)-4-hydroxy-2-oxoglutarate aldolase: OB2214, OB2703.
N-Formylderivatives => Formate. 10-Formyltetrahydrofolate + H2O <=> Formate + Tetrahydrofolate (R00944, EC 3.5.1.10). Catalysed by formyltetrahydrofolate deformylase: OB2693.
N-Formylderivatives => Formate. L-Formylkynurenine + H2O <=> Formate + L-Kynurenine (R01959, EC 3.5.1.9). Catalysed by arylformamidase: OB0755.
meso-Tartaric acid <=> 2-Hydroxy-3-oxosuccinate. meso-Tartaric acid + NAD+ <=> 2-Hydroxy-3-oxosuccinate + NADH + H+ (R02545, EC 1.1.1.93). Catalysed by tartrate dehydrogenase/decarboxylase / D-malate dehydrogenase: OB0661.
(R,R)-Tartaric acid <=> 2-Hydroxy-3-oxosuccinate. (R,R)-Tartaric acid + NAD+ <=> 2-Hydroxy-3-oxosuccinate + NADH + H+ (R06180, EC 1.1.1.93). Catalysed by tartrate dehydrogenase/decarboxylase / D-malate dehydrogenase: OB0661.

This pathway is Glyoxylate and dicarboxylate metabolism - Oceanobacillus iheyensis.
KEGG pathway oih00630
Class: Metabolism > Carbohydrate metabolism

[Modules complete in this genome]
Glyoxylate cycle (M00012)
Glycine cleavage system (M00621)
